MapMan bin: Redox homeostasis > tocopherol biosynthesis
Species: Carpinus fangiana
Database: MapMan bin assignment (PLAZA 5.0)
Identifier: 10.6
Parent bin: Redox homeostasis
Child terms with annotated genes: Redox homeostasis > tocopherol biosynthesis > tyrosine aminotransferase (1); Redox homeostasis > tocopherol biosynthesis > 4-hydroxyphenylpyruvate dioxygenase (HPPD) (2); Redox homeostasis > tocopherol biosynthesis > homogentisate phytyltransferase (VTE2/HPT) (2); Redox homeostasis > tocopherol biosynthesis > MPBQ-methyltransferase (VTE3) (3); Redox homeostasis > tocopherol biosynthesis > tocopherol cyclase (VTE1/TC) (3); Redox homeostasis > tocopherol biosynthesis > gamma-tocopherol methyltransferase (VTE4/TMT) (1); Redox homeostasis > tocopherol biosynthesis > phytol kinase (VTE5) (2); Redox homeostasis > tocopherol biosynthesis > phytyl-phosphate kinase (VTE6) (1)

Redox homeostasis > tocopherol biosynthesis > tyrosine aminotransferase (1):
Cfa020608

Redox homeostasis > tocopherol biosynthesis > 4-hydroxyphenylpyruvate dioxygenase (HPPD) (2):
Cfa023357, Cfa023358

Redox homeostasis > tocopherol biosynthesis > homogentisate phytyltransferase (VTE2/HPT) (2):
Cfa013091, Cfa013403

Redox homeostasis > tocopherol biosynthesis > MPBQ-methyltransferase (VTE3) (3):
Cfa006210, Cfa006211, Cfa008416

Redox homeostasis > tocopherol biosynthesis > tocopherol cyclase (VTE1/TC) (3):
Cfa013357 Cfa013434 Cfa013356

Redox homeostasis > tocopherol biosynthesis > gamma-tocopherol methyltransferase (VTE4/TMT) (1):
Cfa016078

Redox homeostasis > tocopherol biosynthesis > phytol kinase (VTE5) (2):
Cfa011197, Cfa011738

Redox homeostasis > tocopherol biosynthesis > phytyl-phosphate kinase (VTE6) (1):
Cfa019514
